Malonyl-CoA biosynthesis in Acetobacter senegalensis

Class: Lipid metabolism. Proteins placed by automatic annotation (unreviewed entries).

Sub-pathway: malonyl-CoA from acetyl-CoA
Step 1 of 1: biotin carboxylase (EC 6.3.4.14). Genes: accC (ASN_1241, A0A0U5EUQ0), ASN_3277 (A0A0U5EYW2)
  N(6)-biotinyl-L-lysyl-[protein] + hydrogencarbonate + ATP = N(6)-carboxybiotinyl-L-lysyl-[protein] + ADP + phosphate + H(+) [RHEA:13501]
Step 1 of 1: acetyl-CoA carboxytransferase (EC 2.1.3.15). Genes: accD (ASN_1716, A0A0U5EVZ2), accA (ASN_355, A0A0U5EW29)
  N(6)-carboxybiotinyl-L-lysyl-[protein] + acetyl-CoA = N(6)-biotinyl-L-lysyl-[protein] + malonyl-CoA [RHEA:54728]
